Gut microbiome atlas model msp_0531: Reactions with no subsystem (part 1 of 3)
Organism: unclassified Muribaculaceae (metagenomic species pangenome msp_0531)
520 reactions.

- Phosphate + PPi → H2O + Triphosphate in the cytosol. Triphosphate phosphohydrolase (EC 3.6.1.25, 3.6.1.1), no gene assigned.
- ADP + H+ + Triphosphate → ATP + PPi in the cytosol. ATP:polyphosphate phosphotransferase (EC 2.7.4.1), no gene assigned.
- AMP + H+ + Triphosphate ⇌ ADP + PPi in the cytosol. adenylate kinase (Inorganic triphosphate) (EC 2.7.4.3), no gene assigned.
- H2O + Adenosine 3-5-bisphosphate → Phosphate + AMP + H+ in the cytosol. Adenosine 3',5'-bisphosphate 3'(2')-phosphohydrolase (EC 3.1.3.7), no gene assigned.
- D-mannose-6-phosphate ⇌ D-fructose-6-phosphate in the cytosol. D-Mannose-6-phosphate ketol-isomerase (EC 5.3.1.8), no gene assigned.
- PPi + D-fructose-6-phosphate → Phosphate + H+ + D-fructose-1,6-bisphosphate in the cytosol. Pyrophosphate:D-fructose-6-phosphate 1-phosphotransferase (EC 2.7.1.90), no gene assigned.
- CTP + D-fructose-6-phosphate → CDP + D-fructose-1,6-bisphosphate in the cytosol. CTP:D-fructose-6-phosphate 1-phosphotransferase (EC 2.7.1.11), no gene assigned.
- UTP + D-fructose-6-phosphate → UDP + D-fructose-1,6-bisphosphate in the cytosol. UTP:D-fructose-6-phosphate 1-phosphotransferase (EC 2.7.1.11), no gene assigned.
- ITP + D-fructose-6-phosphate → IDP + D-fructose-1,6-bisphosphate in the cytosol. ITP:D-fructose-6-phosphate 1-phosphotransferase (EC 2.7.1.11), no gene assigned.
- AMP + ITP ⇌ ADP + IDP in the cytosol. adentylate kinase (ITP) (EC 2.7.4.3), no gene assigned.
- D-glucose-6-phosphate ⇌ D-fructose-6-phosphate in the cytosol. D-Glucose-6-phosphate ketol-isomerase (EC 5.3.1.9), no gene assigned.
- H2O + cellobiose 6-phoshate → D-Glucose + D-glucose-6-phosphate in the cytosol. 6-Phospho-beta-D-glucosyl-(1,4)-D-gluxose glucohydrolase (EC 3.2.1.86), no gene assigned.
- D-Glucose ⇌ D-Fructose in the cytosol. xylose isomerase (EC 5.3.1.5), no gene assigned.
- ATP + D-Fructose → ADP + D-fructose-6-phosphate in the cytosol. ATP:D-fructose 6-phosphotransferase (EC 2.7.1.1, 2.7.1.4), no gene assigned.
- Maltose + Maltohexaose ⇌ D-Glucose + Maltoheptaose in the cytosol. Amylomaltase (maltohexaose) (EC 2.4.1.25), no gene assigned.
- Acetyl-CoA + D-Glucose → CoA + 6-Acetyl-D-glucose in the cytosol. D-glucose O-acetyltransferase (EC 2.3.1.79), no gene assigned.
- ATP + D-Glucose → ADP + beta-D-Glucose 6-phosphate in the cytosol. Glucokinase (EC 2.7.1.2), no gene assigned.
- H2O + alpha-Methyl-D-glucoside ⇌ D-Glucose + Methanol in the cytosol. beta-glucosidase (methyl-alpha-D-glucoside) (EC 3.2.1.21), no gene assigned.
- H2O + beta-Methylglucoside ⇌ D-Glucose + Methanol in the cytosol. beta-glucosidase (EC 3.2.1.21), no gene assigned.
- H2O + Protein glutamate methyl ester ⇌ H+ + Methanol + Protein glutamate in the cytosol. Protein-L-glutamate-O4-methyl-ester acylhydrolase (EC 3.1.1.61), no gene assigned.
- S-Adenosyl-L-methionine + Protein glutamate → S-Adenosyl-homocysteine + Protein glutamate methyl ester in the cytosol. S-Adenosyl-L-methionine:protein-L-glutamate O-methyltransferase (EC 2.1.1.80), no gene assigned.
- 2 S-Adenosyl-L-methionine + UroporphyrinogenIII ⇌ 2 S-Adenosyl-homocysteine + 4 H+ + Sirohydrochlorin in the cytosol. uroporphyrinogen methyltransferase (EC 2.1.1.107), no gene assigned.
- Fe2+ + Sirohydrochlorin ⇌ 2 H+ + Siroheme in the cytosol. sirohydrochlorin ferrochelatase, no gene assigned.
- 54.613 H2O + 59.98 ATP + 0.001787 NAD + 4.5e-05 NADH + 0.000335 NADPH + 0.000112 NADP + 0.000168 CoA + 0.01128 NH3 + 0.000223 FAD + 0.000223 Pyridoxal phosphate + 0.000223 S-Adenosyl-L-methionine + 0.000279 Acetyl-CoA + 0.2557 L-Glutamate + 0.000223 Heme + 0.003008 Mn2+ + 0.5953 Glycine + 0.003008 Zn2+ + 0.4991 L-Alanine + 0.2091 GTP + 0.3334 L-Lysine + 0.2342 L-Aspartate + 0.000223 GSH + 0.00376 Sulfate + 0.2874 L-Arginine + 0.1298 CTP + 0.2557 L-Glutamine + 0.2097 L-Serine + 0.000223 TPP + 0.003008 Cu2+ + 0.1493 L-Methionine + 0.1401 UTP + 0.004512 Ca2+ + 0.05523 L-Tryptophan + 0.18 L-Phenylalanine + 0.134 L-Tyrosine + 3.1e-05 Malonyl-CoA + 9.8e-05 Succinyl-CoA + 0.08899 L-Cysteine + 0.000223 Tetrahydrofolate + 0.004512 Cl- + 0.4378 L-Leucine + 0.02481 dATP + 0.03327 Putrescine + 0.0921 L-Histidine + 0.000223 5-10-Methylenetetrahydrofolate + 0.2148 L-Proline + 0.2342 L-Asparagine + 0.003008 Co2+ + 0.4119 L-Valine + 0.2465 L-Threonine + 0.000223 10-Formyltetrahydrofolate + 0.000223 Chorismate + 0.000223 Riboflavin + 0.02561 dGTP + 0.007519 Mg + 0.006744 Spermidine + 0.2823 L-Isoleucine + 0.000223 5-Methyltetrahydrofolate + 0.02561 dCTP + 0.02481 TTP + 0.000223 Siroheme + 5.5e-05 Bactoprenyl diphosphate + 0.006767 Fe2+ + 0.006767 fe3 + 0.001345 two linked disacharide tripeptide murein units (uncrosslinked, middle of chain) + 0.000605 two disacharide linked murein units, tripeptide crosslinked tetrapeptide (A2pm->D-ala) (middle of chain) + 0.005381 two linked disacharide tetrapeptide murein units (uncrosslinked, middle of chain) + 0.005448 two disacharide linked murein units, tetrapeptide corsslinked tetrapeptide (A2pm->D-ala) (middle of chain) + 0.000673 three disacharide linked murein units (tetrapeptide crosslinked tetrapeptide (A2pm->D-ala) & tetrapeptide corsslinked tetrapeptide (A2pm->D-ala)) (middle of chain) → 59.81 ADP + 58.8062 Phosphate + 0.7498 PPi + 59.81 H+ + Biomass in the cytosol. Biomass_Bacteria, no gene assigned.
- Inositol 1-phosphate ⇌ D-glucose-6-phosphate in the cytosol. 1L-myo-Inositol-1-phosphate lyase (isomerizing) (EC 5.5.1.4), no gene assigned.
- H2O + Glycerophosphodiester → Alcohol + Glycerol-3-phosphate in the cytosol. Glycerophosphodiester glycerophosphohydrolase (EC 3.1.4.46), no gene assigned.
- H2O + Alcohol + R-S-S-R → 2 RSH + ROOH in the cytosol. thiol-containing-reductant:hydroperoxide oxidoreductase (EC 1.11.1.15), no gene assigned.
- 2 RSH + ROOH ⇌ H2O + ROH + R-S-S-R in the cytosol. thiol-containing-reductant:hydroperoxide oxidoreductase (EC 1.11.1.15), no gene assigned.
- Glycerol-3-phosphate + 0.1 Palmitoyl-CoA + 0.03 strcoa + 0.03 Myristoyl-CoA + 0.07 fa11coa + 0.17 fa12coa + 0.01 fa1coa + 0.2 fa3coa + 0.34 fa4coa + 0.05 fa6coa ⇌ CoA + 0.01 1ag3p_BS in the cytosol. G3POA_BS (EC 2.3.1.15), no gene assigned.
- Glycerol-3-phosphate + 0.1 Palmitoyl-CoA + 0.03 strcoa + 0.03 Myristoyl-CoA + 0.07 Iso-C17:0 CoA + 0.17 Anteiso-C17:0 CoA + 0.01 Iso-C14:0 CoA + 0.2 Iso-C15:0 CoA + 0.34 Anteiso-C15:0 CoA + 0.05 Iso-C16:0 CoA ⇌ CoA + 0.01 1ag3p_BS in the cytosol. glycerol-3-phosphate O-acyltransferase (EC 2.3.1.15), no gene assigned.
- Glycerol-3-phosphate + Dodecanoyl-ACP → ACP + 1-dodecanoyl-sn-glycerol 3-phosphate in the cytosol. glycerol-3-phosphate acyltransferase (C12:0) (EC 2.3.1.15), no gene assigned.
- Tetradecenoyl-ACP + 1-tetradec-7-enoyl-sn-glycerol 3-phosphate ⇌ ACP + 1,2-ditetradec-7-enoyl-sn-glycerol 3-phosphate in the cytosol. 1-tetradec-7-enoyl-sn-glycerol 3-phosphate O-acyltransferase (n-C14:1) (EC 2.3.1.51), no gene assigned.
- Octadecenoyl-ACP + 1-octadec-11-enoyl-sn-glycerol 3-phosphate ⇌ ACP + 1,2-dioctadec-11-enoyl-sn-glycerol 3-phosphate in the cytosol. 1-octadec-7-enoyl-sn-glycerol 3-phosphate O-acyltransferase (n-C18:1) (EC 2.3.1.51), no gene assigned.
- Glycerol-3-phosphate + Tetradecenoyl-ACP ⇌ ACP + 1-tetradec-7-enoyl-sn-glycerol 3-phosphate in the cytosol. glycerol-3-phosphate acyltransferase (C14:1) (EC 2.3.1.15), no gene assigned.
- Glycerol-3-phosphate + Octadecenoyl-ACP ⇌ ACP + 1-octadec-11-enoyl-sn-glycerol 3-phosphate in the cytosol. glycerol-3-phosphate acyltransferase (C18:1) (EC 2.3.1.15), no gene assigned.
- H2O + 1-octadec-11-enoyl-sn-glycerol 3-phosphate → H+ + Glycerol-3-phosphate + octadecenoate in the cytosol. Lysophospholipase L1 (2-acylglycerophosphotidate, n-C18:1) (periplasm) (EC 3.1.1.5), no gene assigned.
- Glycerol-3-phosphate + Myristoyl-ACP → ACP + 1-tetradecanoyl-sn-glycerol 3-phosphate in the cytosol. glycerol-3-phosphate acyltransferase (C14:0) (EC 2.3.1.15), no gene assigned.
- Myristoyl-ACP + 1-tetradecanoyl-sn-glycerol 3-phosphate → ACP + 1,2-ditetradecanoyl-sn-glycerol 3-phosphate in the cytosol. 1-tetradecanoyl-sn-glycerol 3-phosphate O-acyltransferase (n-C14:0) (EC 2.3.1.51), no gene assigned.
- CTP + 1,2-ditetradecanoyl-sn-glycerol 3-phosphate ⇌ PPi + CDP-1,2-ditetradecanoylglycerol in the cytosol. CDP-diacylglycerol synthetase (n-C14:0) (EC 2.7.7.41), no gene assigned.
- Glycerol-3-phosphate + CDP-1,2-ditetradecanoylglycerol ⇌ CMP + Phosphatidylglycerophosphate ditetradecanoyl in the cytosol. Phosphatidylglycerol synthase (n-C14:0) (EC 2.7.8.5), no gene assigned.
- H2O + Phosphatidylglycerophosphate ditetradecanoyl → Phosphate + H+ + Phosphatidylglycerol ditetradecanoyl in the cytosol. phosphatidylglycerol phosphate phosphatase (n-C14:0) (EC 3.1.3.27), no gene assigned.
- H2O + Phosphatidylglycerol ditetradecanoyl → H+ + Myristic acid + 2-Acyl-sn-glycero-3-phosphoglycerol tetradecanoyl in the cytosol. Phospholipase A1 (phosphatidylglycerol, n-C14:0) (periplasm) (EC 3.1.1.32), no gene assigned.
- H2O + 2-Acyl-sn-glycero-3-phosphoglycerol tetradecanoyl → H+ + Glycerophosphoglycerol + Myristic acid in the cytosol. Lysophospholipase L2 (2-acylglycerophosphoglycerol, n-C14:0) (EC 3.1.1.5), no gene assigned.
- H2O + Glycerophosphoglycerol → Glycerol-3-phosphate + Glycerol in the cytosol. Glycerophosphodiester phosphodiesterase (Glycerophosphoglycerol) (EC 3.1.4.46), no gene assigned.
- Glycerol-3-phosphate + Palmitoyl-ACP → ACP + 1-hexadecanoyl-sn-glycerol 3-phosphate in the cytosol. glycerol-3-phosphate acyltransferase (C16:0) (EC 2.3.1.15), no gene assigned.
- Palmitoyl-ACP + 1-hexadecanoyl-sn-glycerol 3-phosphate → ACP + 1,2-dihexadecanoyl-sn-glycerol 3-phosphate in the cytosol. 1-hexadecanoyl-sn-glycerol 3-phosphate O-acyltransferase (n-C16:0) (EC 2.3.1.51), no gene assigned.
- CTP + 1,2-dihexadecanoyl-sn-glycerol 3-phosphate ⇌ PPi + CDP-1,2-dihexadecanoylglycerol in the cytosol. CDP-diacylglycerol synthetase (n-C16:0) (EC 2.7.7.41), no gene assigned.
- Glycerol-3-phosphate + CDP-1,2-dihexadecanoylglycerol → CMP + Phosphatidylglycerophosphate dihexadecanoyl in the cytosol. Phosphatidylglycerol synthase (n-C16:0) (EC 2.7.8.5), no gene assigned.
- H2O + Phosphatidylglycerophosphate dihexadecanoyl → Phosphate + H+ + Phosphatidylglycerol dihexadecanoyl in the cytosol. phosphatidylglycerol phosphate phosphatase (n-C16:0) (EC 3.1.3.27), no gene assigned.
- H2O + Phosphatidylglycerol dihexadecanoyl → H+ + Palmitate + 2-Acyl-sn-glycero-3-phosphoglycerol hexadecanoyl in the cytosol. Phospholipase A1 (phosphatidylglycerol, n-C16:0) (periplasm) (EC 3.1.1.32), no gene assigned.
- H2O + 2-Acyl-sn-glycero-3-phosphoglycerol hexadecanoyl → H+ + Palmitate + Glycerophosphoglycerol in the cytosol. Lysophospholipase L2 (2-acylglycerophosphoglycerol, n-C16:0) (EC 3.1.1.5), no gene assigned.
- H2O + Phosphatidylglycerol dihexadecanoyl → H+ + Palmitate + 1-Acyl-sn-glycero-3-phosphoglycerol hexadecanoyl in the cytosol. Phospholipase A2 (phosphatidylglycerol, n-C16:0) (periplasm) (EC 3.1.1.4), no gene assigned.
- H2O + 1-Acyl-sn-glycero-3-phosphoglycerol hexadecanoyl → H+ + Palmitate + Glycerophosphoglycerol in the cytosol. Lysophospholipase L1 (2-acylglycerophosphoglycerol, n-C16:0) (periplasm) (EC 3.1.1.5), no gene assigned.
- L-Serine + CDP-1,2-dihexadecanoylglycerol → CMP + H+ + phosphatidylserine dihexadecanoyl in the cytosol. Phosphatidylserine syntase (n-C16:0) (EC 2.7.8.8), no gene assigned.
- 2 H+ + phosphatidylserine dihexadecanoyl ⇌ CO2 + phosphatidylethanolamine dihexadecanoyl in the cytosol. Phosphatidylserine decarboxylase (n-C16:0) (EC 4.1.1.65), no gene assigned.
- H2O + phosphatidylethanolamine dihexadecanoyl → H+ + Palmitate + 2-Acyl-sn-glycero-3-phosphoethanolamine (n-C16:0) in the cytosol. Phospholipase A1 (phosphatidylethanolamine, n-C16:0) (periplasm) (EC 3.1.1.32), no gene assigned.
- H2O + 2-Acyl-sn-glycero-3-phosphoethanolamine (n-C16:0) → H+ + Palmitate + Glycerophosphoethanolamine in the cytosol. Lysophospholipase L2 (2-acylglycerophosphoethanolamine, n-C16:0) (EC 3.1.1.5), no gene assigned.
- H2O + phosphatidylethanolamine dihexadecanoyl → H+ + Palmitate + 1-Acyl-sn-glycero-3-phosphoethanolamine hexadecanoyl in the cytosol. Phospholipase A2 (phosphatidylethanolamine, n-C16:0) (periplasm) (EC 3.1.1.4), no gene assigned.
- H2O + 1-Acyl-sn-glycero-3-phosphoethanolamine hexadecanoyl → H+ + Palmitate + Glycerophosphoethanolamine in the cytosol. Lysophospholipase L1 (2-acylglycerophosphoethanolamine, n-C16:0) (periplasm) (EC 3.1.1.5), no gene assigned.
- H2O + 1,2-dihexadecanoyl-sn-glycerol 3-phosphate → H+ + Palmitate + 2-hexadecanoyl-sn-glycerol 3-phosphate in the cytosol. Phospholipase A1 (phosphatidate, n-C16:0) (periplasm) (EC 3.1.1.32), no gene assigned.
- H2O + 2-hexadecanoyl-sn-glycerol 3-phosphate → H+ + Glycerol-3-phosphate + Palmitate in the cytosol. Lysophospholipase L2 (2-acylglycerophosphotidate, n-C16:0) (EC 3.1.1.5), no gene assigned.
- Glycerol-3-phosphate + Hexadecenoyl-ACP → ACP + 1-hexadec-9-enoyl-sn-glycerol 3-phosphate in the cytosol. glycerol-3-phosphate acyltransferase (C16:1) (EC 2.3.1.15), no gene assigned.
- Hexadecenoyl-ACP + 1-hexadec-9-enoyl-sn-glycerol 3-phosphate → ACP + 1,2-dihexadec-9-enoyl-sn-glycerol 3-phosphate in the cytosol. 1-hexadec-7-enoyl-sn-glycerol 3-phosphate O-acyltransferase (n-C16:1) (EC 2.3.1.51), no gene assigned.
- CTP + 1,2-dihexadec-9-enoyl-sn-glycerol 3-phosphate ⇌ PPi + CDP-1,2-dihexadec-9-enoylglycerol in the cytosol. CDP-diacylglycerol synthetase (n-C16:1) (EC 2.7.7.41), no gene assigned.
- Glycerol-3-phosphate + CDP-1,2-dihexadec-9-enoylglycerol ⇌ CMP + Phosphatidylglycerophosphate dihexadec-9-enoyl in the cytosol. Phosphatidylglycerol synthase (n-C16:1) (EC 2.7.8.5), no gene assigned.
- H2O + Phosphatidylglycerophosphate dihexadec-9-enoyl → Phosphate + H+ + Phosphatidylglycerol dihexadec-9-enoyl in the cytosol. phosphatidylglycerol phosphate phosphatase (n-C16:1) (EC 3.1.3.27), no gene assigned.
- H2O + Phosphatidylglycerol dihexadec-9-enoyl → H+ + hexadecenoate + 2-Acyl-sn-glycero-3-phosphoglycerol hexadec-9-enoyl in the cytosol. Phospholipase A1 (phosphatidylglycerol, n-C16:1) (periplasm) (EC 3.1.1.32), no gene assigned.
- ATP + CoA + H+ + hexadecenoate → PPi + AMP + Hexadecenoyl-CoA in the cytosol. fatty-acid-CoA ligase (hexadecenoate transport via vectoral Co-A coupling) (EC 6.2.1.3), no gene assigned.
- H2O + 2-Acyl-sn-glycero-3-phosphoglycerol hexadec-9-enoyl → H+ + Glycerophosphoglycerol + hexadecenoate in the cytosol. Lysophospholipase L2 (2-acylglycerophosphoglycerol, n-C16:1) (EC 3.1.1.5), no gene assigned.
- H2O + Phosphatidylglycerol dihexadec-9-enoyl → H+ + hexadecenoate + 1-Acyl-sn-glycero-3-phosphoglycerol hexadec-9-enoyl in the cytosol. Phospholipase A2 (phosphatidylglycerol, n-C16:1) (periplasm) (EC 3.1.1.4), no gene assigned.
- H2O + 1-Acyl-sn-glycero-3-phosphoglycerol hexadec-9-enoyl → H+ + Glycerophosphoglycerol + hexadecenoate in the cytosol. Lysophospholipase L1 (2-acylglycerophosphoglycerol, n-C16:1) (periplasm) (EC 3.1.1.5), no gene assigned.
- L-Serine + CDP-1,2-dihexadec-9-enoylglycerol → CMP + H+ + phosphatidylserine dihexadec-9-enoyl in the cytosol. Phosphatidylserine syntase (n-C16:1) (EC 2.7.8.8), no gene assigned.
- 2 H+ + phosphatidylserine dihexadec-9-enoyl ⇌ CO2 + phosphatidylethanolamine dihexadec-9enoyl in the cytosol. Phosphatidylserine decarboxylase (n-C16:1) (EC 4.1.1.65), no gene assigned.
- H2O + phosphatidylethanolamine dihexadec-9enoyl → H+ + hexadecenoate + 2-Acyl-sn-glycero-3-phosphoethanolamine hexadec-9-enoyl in the cytosol. Phospholipase A1 (phosphatidylethanolamine, n-C16:1) (periplasm) (EC 3.1.1.32), no gene assigned.
- H2O + 2-Acyl-sn-glycero-3-phosphoethanolamine hexadec-9-enoyl → H+ + Glycerophosphoethanolamine + hexadecenoate in the cytosol. Lysophospholipase L2 (2-acylglycerophosphoethanolamine, n-C16:1) (EC 3.1.1.5), no gene assigned.
- H2O + phosphatidylethanolamine dihexadec-9enoyl → H+ + hexadecenoate + 1-Acyl-sn-glycero-3-phosphoethanolamine hexadec-9-enoyl in the cytosol. Phospholipase A2 (phosphatidylethanolamine, n-C16:1) (periplasm) (EC 3.1.1.4), no gene assigned.
- H2O + 1-Acyl-sn-glycero-3-phosphoethanolamine hexadec-9-enoyl → H+ + Glycerophosphoethanolamine + hexadecenoate in the cytosol. Lysophospholipase L1 (2-acylglycerophosphoethanolamine, n-C16:1) (periplasm) (EC 3.1.1.5), no gene assigned.
- H2O + 1,2-dihexadec-9-enoyl-sn-glycerol 3-phosphate → H+ + hexadecenoate + 2-hexadec-9-enoyl-sn-glycerol 3-phosphate in the cytosol. Phospholipase A1 (phosphatidate, n-C16:1) (periplasm) (EC 3.1.1.32), no gene assigned.
- H2O + 2-hexadec-9-enoyl-sn-glycerol 3-phosphate → H+ + Glycerol-3-phosphate + hexadecenoate in the cytosol. Lysophospholipase L2 (2-acylglycerophosphotidate, n-C16:1) (EC 3.1.1.5), no gene assigned.
- Glycerol-3-phosphate + Octadecanoyl-ACP → ACP + 1-octadecanoyl-sn-glycerol 3-phosphate in the cytosol. glycerol-3-phosphate acyltransferase (C18:0) (EC 2.3.1.15), no gene assigned.
- Octadecanoyl-ACP + 1-octadecanoyl-sn-glycerol 3-phosphate → ACP + 1,2-dioctadecanoyl-sn-glycerol 3-phosphate in the cytosol. 1-octadecanoyl-sn-glycerol 3-phosphate O-acyltransferase (n-C18:0) (EC 2.3.1.51), no gene assigned.
- CTP + 1,2-dioctadecanoyl-sn-glycerol 3-phosphate ⇌ PPi + CDP-1,2-dioctadecanoylglycerol in the cytosol. CDP-diacylglycerol synthetase (n-C18:0) (EC 2.7.7.41), no gene assigned.
- Glycerol-3-phosphate + CDP-1,2-dioctadecanoylglycerol ⇌ CMP + Phosphatidylglycerophosphate dioctadecanoyl in the cytosol. Phosphatidylglycerol synthase (n-C18:0) (EC 2.7.8.5), no gene assigned.
- H2O + Phosphatidylglycerophosphate dioctadecanoyl → Phosphate + H+ + Phosphatidylglycerol dioctadecanoyl in the cytosol. phosphatidylglycerol phosphate phosphatase (n-C18:0) (EC 3.1.3.27), no gene assigned.
- H2O + Phosphatidylglycerol dioctadecanoyl → H+ + ocdca + 2-Acyl-sn-glycero-3-phosphoglycerol octadecanoyl in the cytosol. Phospholipase A1 (phosphatidylglycerol, n-C18:0) (periplasm) (EC 3.1.1.32), no gene assigned.
- ATP + CoA + H+ + ocdca → PPi + AMP + strcoa in the cytosol. fatty-acid-CoA ligase (octadecanoate transport via vectoral Co-A coupling) (EC 6.2.1.3), no gene assigned.
- strcoa + 1-octadecanoyl-sn-glycerol 3-phosphate → CoA + 1,2-dioctadecanoyl-sn-glycerol 3-phosphate in the cytosol. stearoyl-1-acylglycerol-3-phosphate O-acyltransferase (EC 2.3.1.51), no gene assigned.
- H2O + 1,2-dioctadecanoyl-sn-glycerol 3-phosphate → H+ + ocdca + 2-octadecanoyl-sn-glycerol 3-phosphate in the cytosol. Phospholipase A1 (phosphatidate, n-C18:0) (periplasm) (EC 3.1.1.32), no gene assigned.
- H2O + phosphatidylethanolamine dioctadecanoyl ⇌ 3 H+ + ocdca + L-2-Lysophosphatidylethanolamine in the cytosol. Phospholipase A2 (phosphatidylethanolamine, n-C18:0) (periplasm) (EC 3.1.1.4), no gene assigned.
- H2O + H+ + L-2-Lysophosphatidylethanolamine → Glycerophosphoethanolamine + ocdca in the cytosol. Lysophospholipase L1 (2-acylglycerophosphoethanolamine, n-C18:0) (periplasm) (EC 3.1.1.5), no gene assigned.
- H2O + L-2-Lysophosphatidylethanolamine → H+ + Glycerophosphoethanolamine + octadecenoate in the cytosol. Lysophospholipase L1 (2-acylglycerophosphoethanolamine, n-C18:1) (periplasm) (EC 3.1.1.5), no gene assigned.
- ATP + CoA + H+ + octadecenoate → PPi + AMP + Octadecenoyl-CoA in the cytosol. fatty-acid-CoA ligase (octadecenoate transport via vectoral Co-A coupling) (EC 6.2.1.3), no gene assigned.
- H2O + 2-octadecanoyl-sn-glycerol 3-phosphate → H+ + Glycerol-3-phosphate + ocdca in the cytosol. Lysophospholipase L2 (2-acylglycerophosphotidate, n-C18:0) (EC 3.1.1.5), no gene assigned.
- Glycerol-3-phosphate + CDP-1,2-didodecanoylglycerol ⇌ CMP + Phosphatidylglycerophosphate didodecanoyl in the cytosol. Phosphatidylglycerol synthase (n-C12:0) (EC 2.7.8.5), no gene assigned.
- H2O + Phosphatidylglycerophosphate didodecanoyl → Phosphate + H+ + Phosphatidylglycerol didodecanoyl in the cytosol. phosphatidylglycerol phosphate phosphatase (n-C14:0) (EC 3.1.3.27), no gene assigned.
- H2O + Phosphatidylglycerol didodecanoyl → H+ + ddca + 2-Acyl-sn-glycero-3-phosphoglycerol dodecanoyl in the cytosol. Phospholipase A1 (phosphatidylglycerol, n-C12:0) (periplasm) (EC 3.1.1.32), no gene assigned.
- ATP + CoA + H+ + ddca → PPi + AMP + Lauroyl-CoA in the cytosol. fatty-acid-CoA ligase (dodecanoate transport via vectoral Co-A coupling) (EC 6.2.1.3), no gene assigned.
- H2O + 2-Acyl-sn-glycero-3-phosphoglycerol dodecanoyl → H+ + ddca + Glycerophosphoglycerol in the cytosol. Lysophospholipase L2 (2-acylglycerophosphoglycerol, n-C12:0) (EC 3.1.1.5), no gene assigned.
- H2O + Phosphatidylglycerol didodecanoyl → H+ + ddca + 1-Acyl-sn-glycero-3-phosphoglycerol dodecanoyl in the cytosol. Phospholipase A2 (phosphatidylglycerol, n-C12:0) (periplasm) (EC 3.1.1.4), no gene assigned.
- H2O + 1-Acyl-sn-glycero-3-phosphoglycerol dodecanoyl → H+ + ddca + Glycerophosphoglycerol in the cytosol. Lysophospholipase L1 (2-acylglycerophosphoglycerol, n-C12:0) (periplasm) (EC 3.1.1.5), no gene assigned.
- Glycerol-3-phosphate + CDP-1,2-ditetradec-7-enoylglycerol ⇌ CMP + Phosphatidylglycerophosphate ditetradec-7-enoyl in the cytosol. Phosphatidylglycerol synthase (n-C14:1) (EC 2.7.8.5), no gene assigned.
- H2O + Phosphatidylglycerophosphate ditetradec-7-enoyl → Phosphate + H+ + Phosphatidylglycerol ditetradec-7-enoyl in the cytosol. phosphatidylglycerol phosphate phosphatase (n-C14:1) (EC 3.1.3.27), no gene assigned.
- H2O + Phosphatidylglycerol ditetradec-7-enoyl → H+ + tetradecenoate + 2-Acyl-sn-glycero-3-phosphoglycerol tetradec-7-enoyl in the cytosol. Phospholipase A1 (phosphatidylglycerol, n-C14:1) (periplasm) (EC 3.1.1.32), no gene assigned.
- ATP + CoA + H+ + tetradecenoate → PPi + AMP + Tetradecenoyl-CoA in the cytosol. fatty-acid-CoA ligase (tetradecenoate transport via vectoral Co-A coupling) (EC 6.2.1.3), no gene assigned.
- H2O + 2-Acyl-sn-glycero-3-phosphoglycerol tetradec-7-enoyl → H+ + Glycerophosphoglycerol + tetradecenoate in the cytosol. Lysophospholipase L2 (2-acylglycerophosphoglycerol, n-C14:1) (EC 3.1.1.5), no gene assigned.
- H2O + Phosphatidylglycerol ditetradec-7-enoyl → H+ + tetradecenoate + 1-Acyl-sn-glycero-3-phosphoglycerol tetradec-7-enoyl in the cytosol. Phospholipase A2 (phosphatidylglycerol, n-C14:1) (periplasm) (EC 3.1.1.4), no gene assigned.
- H2O + 1-Acyl-sn-glycero-3-phosphoglycerol tetradec-7-enoyl → H+ + Glycerophosphoglycerol + tetradecenoate in the cytosol. Lysophospholipase L1 (2-acylglycerophosphoglycerol, n-C14:1) (periplasm) (EC 3.1.1.5), no gene assigned.
- Glycerol-3-phosphate + CDP-1,2-dioctadec-11-enoylglycerol ⇌ CMP + Phosphatidylglycerophosphate dioctadec-11-enoyl in the cytosol. Phosphatidylglycerol synthase (n-C18:1) (EC 2.7.8.5), no gene assigned.
- H2O + Phosphatidylglycerophosphate dioctadec-11-enoyl → Phosphate + H+ + Phosphatidylglycerol dioctadec-11-enoyl in the cytosol. phosphatidylglycerol phosphate phosphatase (n-C18:1) (EC 3.1.3.27), no gene assigned.
- H2O + Phosphatidylglycerol dioctadec-11-enoyl → H+ + octadecenoate + 2-Acyl-sn-glycero-3-phosphoglycerol octadec-11-enoyl in the cytosol. Phospholipase A1 (phosphatidylglycerol, n-C18:1) (periplasm) (EC 3.1.1.32), no gene assigned.
- H2O + 2-Acyl-sn-glycero-3-phosphoglycerol octadec-11-enoyl → H+ + Glycerophosphoglycerol + octadecenoate in the cytosol. Lysophospholipase L2 (2-acylglycerophosphoglycerol, n-C18:1) (EC 3.1.1.5), no gene assigned.
- H2O + Phosphatidylglycerol dioctadec-11-enoyl → H+ + octadecenoate + 1-Acyl-sn-glycero-3-phosphoglycerol octadec-11-enoyl in the cytosol. Phospholipase A2 (phosphatidylglycerol, n-C18:1) (periplasm) (EC 3.1.1.4), no gene assigned.
- H2O + 1-Acyl-sn-glycero-3-phosphoglycerol octadec-11-enoyl → H+ + Glycerophosphoglycerol + octadecenoate in the cytosol. Lysophospholipase L1 (2-acylglycerophosphoglycerol, n-C18:1) (periplasm) (EC 3.1.1.5), no gene assigned.
- Glycerol-3-phosphate + Palmitoyl-CoA → CoA + 1-hexadecanoyl-sn-glycerol 3-phosphate in the cytosol. palmitoyl-glycerol-3-phosphate O-acyltransferase (EC 2.3.1.15), no gene assigned.
- H2O + 1-hexadecanoyl-sn-glycerol 3-phosphate → H+ + Glycerol-3-phosphate + Palmitate in the cytosol. Lysophospholipase L1 (2-acylglycerophosphotidate, n-C16:0) (periplasm) (EC 3.1.1.5), no gene assigned.
- Glycerol-3-phosphate + Myristoyl-CoA → CoA + 1-tetradecanoyl-sn-glycerol 3-phosphate in the cytosol. myristoyl-glycerol-3-phosphate O-acyltransferase (EC 2.3.1.15), no gene assigned.
- H2O + 1-tetradecanoyl-sn-glycerol 3-phosphate → H+ + Glycerol-3-phosphate + Myristic acid in the cytosol. Lysophospholipase L1 (2-acylglycerophosphotidate, n-C14:0) (periplasm) (EC 3.1.1.5), no gene assigned.
- Glycerol-3-phosphate + fa11coa → CoA + 1-isoheptadecanoyl-sn-glycerol 3-phosphate in the cytosol. isoheptadecanoyl-glycerol-3-phosphate O-acyltransferase (EC 2.3.1.15), no gene assigned.
- fa11coa + 1-isoheptadecanoyl-sn-glycerol 3-phosphate → CoA + 1,2-diisoheptadecanoyl-sn-glycerol 3-phosphate in the cytosol. isoheptadecanoyl-1-acylglycerol-3-phosphate O-acyltransferase (EC 2.3.1.51), no gene assigned.
- CTP + 1,2-diisoheptadecanoyl-sn-glycerol 3-phosphate ⇌ PPi + CDP-1,2-diisoheptadecanoylglycerol in the cytosol. isoheptadecanoyl-phosphatidate cytidylyltransferase (EC 2.7.7.41), no gene assigned.
- L-Serine + CDP-1,2-diisoheptadecanoylglycerol → CMP + H+ + Diisoheptadecanoylphosphatidylserine in the cytosol. isoheptadecanoyl-CDPdiacylglycerol-serine O-phosphatidyltransferase (EC 2.7.8.8), no gene assigned.
- Glycerol-3-phosphate + CDP-1,2-diisoheptadecanoylglycerol → CMP + Diisoheptadecanoylphosphatidylglycerophosphate in the cytosol. isoheptadecanoyl-CDPdiacylglycerol:sn-glycerol-3-phosphate 3-phosphatidyltransferase (EC 2.7.8.5), no gene assigned.
- H2O + Diisoheptadecanoylphosphatidylglycerophosphate → Phosphate + H+ + Diisoheptadecanoylphosphatidylglycerol in the cytosol. isoheptadecanoyl-Phosphatidylglycerophosphate phosphohydrolase (EC 3.1.3.27), no gene assigned.
- Glycerol-3-phosphate + fa12coa → CoA + 1-anteisoheptadecanoyl-sn-glycerol 3-phosphate in the cytosol. anteisoheptadecanoyl-glycerol-3-phosphate O-acyltransferase (EC 2.3.1.15), no gene assigned.
- fa12coa + 1-anteisoheptadecanoyl-sn-glycerol 3-phosphate → CoA + 1,2-dianteisoheptadecanoyl-sn-glycerol 3-phosphate in the cytosol. anteisoheptadecanoyl-1-acylglycerol-3-phosphate O-acyltransferase (EC 2.3.1.51), no gene assigned.
- CTP + 1,2-dianteisoheptadecanoyl-sn-glycerol 3-phosphate ⇌ PPi + CDP-1,2-dianteisoheptadecanoylglycerol in the cytosol. anteisoheptadecanoyl-phosphatidate cytidylyltransferase (EC 2.7.7.41), no gene assigned.
- L-Serine + CDP-1,2-dianteisoheptadecanoylglycerol → CMP + H+ + Dianteisoheptadecanoylphosphatidylserine in the cytosol. anteisoheptadecanoyl-CDPdiacylglycerol-serine O-phosphatidyltransferase (EC 2.7.8.8), no gene assigned.
- Glycerol-3-phosphate + CDP-1,2-dianteisoheptadecanoylglycerol → CMP + Dianteisoheptadecanoylphosphatidylglycerophosphate in the cytosol. anteisoheptadecanoyl-CDPdiacylglycerol:sn-glycerol-3-phosphate 3-phosphatidyltransferase (EC 2.7.8.5), no gene assigned.
- H2O + Dianteisoheptadecanoylphosphatidylglycerophosphate → Phosphate + H+ + Dianteisoheptadecanoylphosphatidylglycerol in the cytosol. anteisoheptadecanoyl-Phosphatidylglycerophosphate phosphohydrolase (EC 3.1.3.27), no gene assigned.
- Glycerol-3-phosphate + fa1coa → CoA + 1-isotetradecanoyl-sn-glycerol 3-phosphate in the cytosol. isotetradecanoyl-glycerol-3-phosphate O-acyltransferase (EC 2.3.1.15), no gene assigned.
- fa1coa + 1-isotetradecanoyl-sn-glycerol 3-phosphate → CoA + 1,2-diisotetradecanoyl-sn-glycerol 3-phosphate in the cytosol. isotetradecanoyl-1-acylglycerol-3-phosphate O-acyltransferase (EC 2.3.1.51), no gene assigned.
- CTP + 1,2-diisotetradecanoyl-sn-glycerol 3-phosphate ⇌ PPi + CDP-1,2-diisotetradecanoylglycerol in the cytosol. isotetradecanoyl-phosphatidate cytidylyltransferase (EC 2.7.7.41), no gene assigned.
- L-Serine + CDP-1,2-diisotetradecanoylglycerol → CMP + H+ + Diisotetradecanoylphosphatidylserine in the cytosol. isotetradecanoyl-CDPdiacylglycerol-serine O-phosphatidyltransferase (EC 2.7.8.8), no gene assigned.
- Glycerol-3-phosphate + CDP-1,2-diisotetradecanoylglycerol → CMP + Diisotetradecanoylphosphatidylglycerophosphate in the cytosol. isotetradecanoyl-CDPdiacylglycerol:sn-glycerol-3-phosphate 3-phosphatidyltransferase (EC 2.7.8.5), no gene assigned.
- H2O + Diisotetradecanoylphosphatidylglycerophosphate → Phosphate + H+ + Diisotetradecanoylphosphatidylglycerol in the cytosol. isotetradecanoyl-Phosphatidylglycerophosphate phosphohydrolase (EC 3.1.3.27), no gene assigned.
- Glycerol-3-phosphate + fa3coa → CoA + 1-isopentadecanoyl-sn-glycerol 3-phosphate in the cytosol. isopentadecanoyl-glycerol-3-phosphate O-acyltransferase (EC 2.3.1.15), no gene assigned.
- fa3coa + 1-isopentadecanoyl-sn-glycerol 3-phosphate → CoA + 1,2-diisopentadecanoyl-sn-glycerol 3-phosphate in the cytosol. isopentadecanoyl-1-acylglycerol-3-phosphate O-acyltransferase (EC 2.3.1.51), no gene assigned.
- CTP + 1,2-diisopentadecanoyl-sn-glycerol 3-phosphate ⇌ PPi + CDP-1,2-diisopentadecanoylglycerol in the cytosol. isopentadecanoyl-phosphatidate cytidylyltransferase (EC 2.7.7.41), no gene assigned.
- L-Serine + CDP-1,2-diisopentadecanoylglycerol → CMP + H+ + Diisopentadecanoylphosphatidylserine in the cytosol. isopentadecanoyl-CDPdiacylglycerol-serine O-phosphatidyltransferase (EC 2.7.8.8), no gene assigned.
- Glycerol-3-phosphate + CDP-1,2-diisopentadecanoylglycerol → CMP + Diisopentadecanoylphosphatidylglycerophosphate in the cytosol. isopentadecanoyl-CDPdiacylglycerol:sn-glycerol-3-phosphate 3-phosphatidyltransferase (EC 2.7.8.5), no gene assigned.
- H2O + Diisopentadecanoylphosphatidylglycerophosphate → Phosphate + H+ + Diisopentadecanoylphosphatidylglycerol in the cytosol. isopentadecanoyl-Phosphatidylglycerophosphate phosphohydrolase (EC 3.1.3.27), no gene assigned.
- Glycerol-3-phosphate + fa4coa → CoA + 1-anteisopentadecanoyl-sn-glycerol 3-phosphate in the cytosol. anteisopentadecanoyl-glycerol-3-phosphate O-acyltransferase (EC 2.3.1.15), no gene assigned.
- fa4coa + 1-anteisopentadecanoyl-sn-glycerol 3-phosphate → CoA + 1,2-dianteisopentadecanoyl-sn-glycerol 3-phosphate in the cytosol. anteisopentadecanoyl-1-acylglycerol-3-phosphate O-acyltransferase (EC 2.3.1.51), no gene assigned.
- CTP + 1,2-dianteisopentadecanoyl-sn-glycerol 3-phosphate ⇌ PPi + CDP-1,2-dianteisopentadecanoylglycerol in the cytosol. anteisopentadecanoyl-phosphatidate cytidylyltransferase (EC 2.7.7.41), no gene assigned.
- L-Serine + CDP-1,2-dianteisopentadecanoylglycerol → CMP + H+ + Dianteisopentadecanoylphosphatidylserine in the cytosol. anteisopentadecanoyl-CDPdiacylglycerol-serine O-phosphatidyltransferase (EC 2.7.8.8), no gene assigned.
- Glycerol-3-phosphate + CDP-1,2-dianteisopentadecanoylglycerol → CMP + Dianteisopentadecanoylphosphatidylglycerophosphate in the cytosol. anteisopentadecanoyl-CDPdiacylglycerol:sn-glycerol-3-phosphate 3-phosphatidyltransferase (EC 2.7.8.5), no gene assigned.
- H2O + Dianteisopentadecanoylphosphatidylglycerophosphate → Phosphate + H+ + Dianteisopentadecanoylphosphatidylglycerol in the cytosol. anteisopentadecanoyl-Phosphatidylglycerophosphate phosphohydrolase (EC 3.1.3.27), no gene assigned.
- Glycerol-3-phosphate + fa6coa → CoA + 1-isohexadecanoyl-sn-glycerol 3-phosphate in the cytosol. isohexadecanoyl-glycerol-3-phosphate O-acyltransferase (EC 2.3.1.15), no gene assigned.
- fa6coa + 1-isohexadecanoyl-sn-glycerol 3-phosphate → CoA + 1,2-diisohexadecanoyl-sn-glycerol 3-phosphate in the cytosol. isohexadecanoyl-1-acylglycerol-3-phosphate O-acyltransferase (EC 2.3.1.51), no gene assigned.
- CTP + 1,2-diisohexadecanoyl-sn-glycerol 3-phosphate ⇌ PPi + CDP-1,2-diisohexadecanoylglycerol in the cytosol. isohexadecanoyl-phosphatidate cytidylyltransferase (EC 2.7.7.41), no gene assigned.
- L-Serine + CDP-1,2-diisohexadecanoylglycerol → CMP + H+ + Diisohexadecanoylphosphatidylserine in the cytosol. isohexadecanoyl-CDPdiacylglycerol-serine O-phosphatidyltransferase (EC 2.7.8.8), no gene assigned.
- Glycerol-3-phosphate + CDP-1,2-diisohexadecanoylglycerol → CMP + Diisohexadecanoylphosphatidylglycerophosphate in the cytosol. isohexadecanoyl-CDPdiacylglycerol:sn-glycerol-3-phosphate 3-phosphatidyltransferase (EC 2.7.8.5), no gene assigned.
- H2O + Diisohexadecanoylphosphatidylglycerophosphate → Phosphate + H+ + Diisohexadecanoylphosphatidylglycerol in the cytosol. isohexadecanoyl-Phosphatidylglycerophosphate phosphohydrolase (EC 3.1.3.27), no gene assigned.
- Myristoyl-CoA + 1-tetradecanoyl-sn-glycerol 3-phosphate → CoA + 1,2-ditetradecanoyl-sn-glycerol 3-phosphate in the cytosol. myristoyl-1-acylglycerol-3-phosphate O-acyltransferase (EC 2.3.1.51), no gene assigned.
- H2O + 1,2-ditetradecanoyl-sn-glycerol 3-phosphate → H+ + Myristic acid + 2-tetradecanoyl-sn-glycerol 3-phosphate in the cytosol. Phospholipase A1 (phosphatidate, n-C14:0) (periplasm) (EC 3.1.1.32), no gene assigned.